One subsystem of Path2Models BMID000000140464, a genome-scale metabolic model of Plasmodium knowlesi (strain H): 1 reaction and 1 gene.
The model assigns no subsystems; reactions are grouped by the KEGG pathway of their KEGG reaction, so a group may be only a fragment of its pathway. Arrows are two-way because the pipeline did not curate directions.

1. Acetyl-CoA:carbon-dioxide ligase (ADP-forming), EC 6.4.1.2
   H(+) + malonyl-CoA(5-) + ADP + phosphate <-> acetyl-CoA(4-) + ATP + bicarbonate  (intracellular)
   Genes: PKNH_1211400

Subsystem: Tetracycline biosynthesis